Ubiquinone biosynthesis in Naumovozyma castellii

Class: Cofactor biosynthesis. Proteins placed by automatic annotation (unreviewed entries).

Member: 2-methoxy-6-polyprenyl-1,4-benzoquinol methylase (EC 2.1.1.201). Genes: NCAS0B01120 (NCAS_0B01120, G0VB72)
  a 2-methoxy-6-(all-trans-polyprenyl)benzene-1,4-diol + S-adenosyl-L-methionine = a 5-methoxy-2-methyl-3-(all-trans-polyprenyl)benzene-1,4-diol + S-adenosyl-L-homocysteine + H(+) [RHEA:28286]
Member: 3-demethylubiquinol 3-O-methyltransferase (EC 2.1.1.64); polyprenyldihydroxybenzoate methyltransferase (EC 2.1.1.114). Genes: NCAS0B04170 (NCAS_0B04170, G0VA16)
  a 3-demethylubiquinol + S-adenosyl-L-methionine = a ubiquinol + S-adenosyl-L-homocysteine + H(+) [RHEA:44380]
  a 3-demethylubiquinone + S-adenosyl-L-methionine = a ubiquinone + S-adenosyl-L-homocysteine [RHEA:81215]
  a 3,4-dihydroxy-5-(all-trans-polyprenyl)benzoate + S-adenosyl-L-methionine = a 4-hydroxy-3-methoxy-5-(all-trans-polyprenyl)benzoate + S-adenosyl-L-homocysteine + H(+) [RHEA:44452]
Member: 4-hydroxybenzoate polyprenyltransferase (EC 2.5.1.39). Genes: NCAS0A05500 (NCAS_0A05500, G0V6L2)
  an all-trans-polyprenyl diphosphate + 4-hydroxybenzoate = a 4-hydroxy-3-(all-trans-polyprenyl)benzoate + diphosphate [RHEA:44504]
Member: 3-demethoxyubiquinol 3-hydroxylase (EC 1.14.99.60). Genes: NCAS0H02110 (NCAS_0H02110, G0VJ42)
  a 5-methoxy-2-methyl-3-(all-trans-polyprenyl)benzene-1,4-diol + AH2 + O2 = a 3-demethylubiquinol + A + H2O [RHEA:50908]
Member: 4-hydroxy-3-methoxy-5-polyprenylbenzoate decarboxylase (EC 4.1.1.130). Genes: NCAS0B02960 (NCAS_0B02960, G0VBQ4)
  a 4-hydroxy-3-methoxy-5-(all-trans-polyprenyl)benzoate + H(+) = a 2-methoxy-6-(all-trans-polyprenyl)phenol + CO2 [RHEA:81179]
Member: 4-hydroxy-3-polyprenylbenzoate 5-hydroxylase (EC 1.14.15.45); 2-methoxy-6-polyprenylphenol 4-hydroxylase (EC 1.14.15.46). Genes: NCAS0E00580 (NCAS_0E00580, G0VF63)
  a 4-hydroxy-3-(all-trans-polyprenyl)benzoate + 2 reduced [2Fe-2S]-[ferredoxin] + O2 + 2 H(+) = a 3,4-dihydroxy-5-(all-trans-polyprenyl)benzoate + 2 oxidized [2Fe-2S]-[ferredoxin] + H2O [RHEA:81195]
  a 2-methoxy-6-(all-trans-polyprenyl)phenol + 2 reduced [2Fe-2S]-[ferredoxin] + O2 + 2 H(+) = a 2-methoxy-6-(all-trans-polyprenyl)benzene-1,4-diol + 2 oxidized [2Fe-2S]-[ferredoxin] + H2O [RHEA:81183]
Other members. Genes: NCAS0E02870 (NCAS_0E02870, G0VFU0)
